Taurine and hypotaurine metabolism in Vibrio splendidus
Subsystem of Vibrio_splendidus_S43_bc38_testmultiplegenomes (TheMEMOLab/SalmonMicrobialGenomeAtlas_SMGA), a genome-scale metabolic model of Vibrio splendidus. It holds 3 reactions and 5 genes.
The model file names no subsystems; reactions are grouped by the subsystem or pathway that their identifiers have in BiGG, VMH, KEGG or MetaCyc, so a group may be only a fragment of its pathway.

- Phosphate + Acetyl-CoA ⇌ Coenzyme A + Acetyl phosphate in the cytosol. acetyl CoA phosphate acetyltransferase (EC 2.3.1.8), encoded by Vibrio_splendidus_S43_bc38__testmultiplegenomes.RAST.CDS.995 or Vibrio_splendidus_S43_bc38__testmultiplegenomes.RAST.CDS.4652.
- ATP + Acetate ⇌ ADP + Acetyl phosphate in the cytosol. ATP acetate phosphotransferase (EC 2.7.2.1, 2.7.2.15), encoded by Vibrio_splendidus_S43_bc38__testmultiplegenomes.RAST.CDS.996 or Vibrio_splendidus_S43_bc38__testmultiplegenomes.RAST.CDS.4757.
- Phosphate + sacald ⇌ Acetyl phosphate + Sulfite in the cytosol. acetyl phosphate sulfite S acetyltransferase acyl phosphate hydrolysing 2 oxoethyl forming (EC 2.3.3.15), encoded by Vibrio_splendidus_S43_bc38__testmultiplegenomes.RAST.CDS.4656.